Enterobactin biosynthesis in Falsigemmobacter intermedius

Class: Siderophore biosynthesis. Proteins placed by automatic annotation (unreviewed entries).

Member. Genes: EP867_00435 (A0A444MGP8)
  apo-[aryl-carrier protein] + CoA = holo-[aryl-carrier protein] + adenosine 3',5'-bisphosphate + H(+) [RHEA:48404]
  apo-[peptidyl-carrier protein] + CoA = holo-[peptidyl-carrier protein] + adenosine 3',5'-bisphosphate + H(+) [RHEA:46228]
